Mureine biosynthesis in Flavobacterium johnsoniae UW101 ATCC 17061

Genome GCF_000016645.1 (Bacteroidota); 11 of 11 orthologous groups present.

- MurA, UDP-N-acetylglucosamine enolpyruvyl transferase (COG0766; EC 2.5.1.7): FJOH_RS00725 (WP_012022241.1, 437 aa)
  phosphoenolpyruvate + UDP-N-acetyl-alpha-D-glucosamine = UDP-N-acetyl-3-O-(1-carboxyvinyl)-alpha-D-glucosamine + phosphate
- MurB, UDP-N-acetylmuramate dehydrogenase (COG0812; 1.3.1.98): FJOH_RS01175 (WP_012022326.1, 337 aa)
  UDP-N-acetyl-alpha-D-muramate + NADP(+) = UDP-N-acetyl-3-O-(1-carboxyvinyl)-alpha-D-glucosamine + NADPH + H(+)
- MurC, UDP-N-acetylmuramate-alanine ligase (COG0773; EC 6.3.2.8): FJOH_RS02165 (WP_012022506.1, 451 aa), FJOH_RS09390 (WP_012023887.1, 449 aa)
  UDP-N-acetyl-alpha-D-muramate + L-alanine + ATP = UDP-N-acetyl-alpha-D-muramoyl-L-alanine + ADP + phosphate + H(+)
- MurD, UDP-N-acetylmuramoylalanine-D-glutamate ligase (COG0771; EC 6.3.2.9): FJOH_RS09375 (WP_012023884.1, 443 aa)
  UDP-N-acetyl-alpha-D-muramoyl-L-alanine + D-glutamate + ATP = UDP-N-acetyl-alpha-D-muramoyl-L-alanyl-D-glutamate + ADP + phosphate + H(+)
- MurE, UDP-N-acetylmuramyl tripeptide synthase (COG0769; EC 6.3.2.13): FJOH_RS09365 (WP_012023882.1, 487 aa)
  UDP-N-acetyl-alpha-D-muramoyl-L-alanyl-D-glutamate + meso-2,6-diaminopimelate + ATP = UDP-N-acetyl-alpha-D-muramoyl-L-alanyl-gamma-D-glutamyl-meso-2,6-diaminopimelate + ADP + phosphate + H(+)
- MurF, UDP-N-acetylmuramyl pentapeptide synthase (COG0770; EC 6.3.2.10): FJOH_RS06845 (WP_012023398.1, 822 aa), FJOH_RS08080 (WP_012023634.1, 428 aa)
  UDP-N-acetyl-alpha-D-muramoyl-L-alanyl-gamma-D-glutamyl-L-lysine + D-alanyl-D-alanine + ATP = UDP-N-acetyl-alpha-D-muramoyl-L-alanyl-gamma-D-glutamyl-L-lysyl-D-alanyl-D-alanine + ADP + phosphate + H(+)
- Rfe, UDP-N-acetylmuramyl pentapeptide phosphotransferase/UDP-N-acetylglucosamine-1-phosphate transferase (COG0472; EC 2.7.8.13): FJOH_RS01780 (WP_012022442.1, 323 aa), FJOH_RS09370 (WP_012023883.1, 410 aa)
  UDP-N-acetyl-alpha-D-muramoyl-L-alanyl-gamma-D-glutamyl-L-lysyl-D-alanyl-D-alanine + di-trans,octa-cis-undecaprenyl phosphate = Mur2Ac(oyl-L-Ala-gamma-D-Glu-L-Lys-D-Ala-D-Ala)-di-trans,octa-cis-undecaprenyl diphosphate + UMP
- MurG, UDP-N-acetylglucosamine:LPS N-acetylglucosamine transferase (COG0707; EC 2.4.1.227): FJOH_RS09385 (WP_012023886.1, 361 aa)
  Mur2Ac(oyl-L-Ala-gamma-D-Glu-L-Lys-D-Ala-D-Ala)-di-trans,octa-cis-undecaprenyl diphosphate + UDP-N-acetyl-alpha-D-glucosamine = beta-D-GlcNAc-(1->4)-Mur2Ac(oyl-L-Ala-gamma-D-Glu-L-Lys-D-Ala-D-Ala)-di-trans,octa-cis-undecaprenyl diphosphate + UDP + H(+)
- MurI, Glutamate racemase (COG0796; EC 5.1.1.3): FJOH_RS08745 (WP_012023763.1, 259 aa)
  L-glutamate = D-glutamate
- DdlA, D-alanine-D-alanine ligase (COG1181; EC 6.3.2.4): FJOH_RS13575 (WP_012024684.1, 323 aa)
  2 D-alanine + ATP = D-alanyl-D-alanine + ADP + phosphate + H(+)
- Alr, Alanine racemase (COG0787; EC 5.1.1.1): FJOH_RS06845 (WP_012023398.1, 822 aa)
  L-alanine = D-alanine
